One subsystem of Gut microbiome atlas model msp_1092, a genome-scale metabolic model of unclassified Sutterellaceae (metagenomic species pangenome msp_1092): 4 reactions.
The model file names no subsystems; reactions are grouped by the subsystem or pathway that their identifiers have in BiGG, VMH, KEGG or MetaCyc, so a group may be only a fragment of its pathway.

reaction | equation | compartment | EC | gene rule | PMID
amygdalin beta-glucosidase | H2O + (R)-Amygdalin -> D-Glucose + (R)-Prunasin | cytosol | 3.2.1.117 | - | -
(R)-Prunasin beta-D-glucohydrolase | H2O + (R)-Prunasin -> D-Glucose + Mandelonitrile | cytosol | 3.2.1.118 | - | -
(5-Glutamyl)-peptide:amino-acid 5-glutamyltransferase | L-Glutamate + L-3-Cyanoalanine <-> H2O + gamma-Glutamyl-beta-cyanoalanine | cytosol | 2.3.2.2 | - | -
gamma-Glutamyl-beta-aminopropiononitrile amidohydrolase | L-Glutamate + 3-Aminopropiononitrile <-> H2O + gamma-Glutamyl-3-aminopropiononitrile | cytosol | 2.3.2.2 | - | -

Subsystem: Cyanoamino acid metabolism